A KEGG organism pathway
Organism: Mycoplasmopsis glycophila (Prokaryotes > Bacteria > Mycoplasmatota > Mycoplasmopsis)
Derived from the reference map by orthology, which does not show that the pathway is active here.

[Reaction sequence 1]
Step 1: alpha-D-Glucose => alpha-D-Glucose 6-phosphate. ATP + alpha-D-Glucose <=> ADP + alpha-D-Glucose 6-phosphate (R01786, EC 2.7.1.2). Catalysed by glucokinase: glcK (NCTC10194_00232).
Step 2: alpha-D-Glucose 6-phosphate <=> D-Fructose 6-phosphate (R13199, EC 5.3.1.9). Catalysed by glucose-6-phosphate isomerase: pgi (NCTC10194_00648).
Step 3: D-Fructose 6-phosphate => D-Fructose 1,6-bisphosphate. ATP + D-Fructose 6-phosphate <=> ADP + D-Fructose 1,6-bisphosphate (R00756, EC 2.7.1.11). Catalysed by 6-phosphofructokinase 1: pfkA (NCTC10194_00135).
Step 4: D-Fructose 1,6-bisphosphate <=> Glycerone phosphate + D-Glyceraldehyde 3-phosphate (R01068, EC 4.1.2.13). Catalysed by fructose-bisphosphate aldolase, class II: fba (NCTC10194_00267).
Step 5: Glycerone phosphate <=> D-Glyceraldehyde 3-phosphate. D-Glyceraldehyde 3-phosphate <=> Glycerone phosphate (R01015, EC 5.3.1.1). Catalysed by triosephosphate isomerase (TIM): tpiA (NCTC10194_00384).
Step 6: D-Glyceraldehyde 3-phosphate <=> 3-Phospho-D-glyceroyl phosphate. D-Glyceraldehyde 3-phosphate + Orthophosphate + NAD+ <=> 3-Phospho-D-glyceroyl phosphate + NADH + H+ (R01061, EC 1.2.1.12). Catalysed by glyceraldehyde 3-phosphate dehydrogenase (phosphorylating): gap (NCTC10194_00619).
Step 7: 3-Phospho-D-glyceroyl phosphate <=> 3-Phospho-D-glycerate. ATP + 3-Phospho-D-glycerate <=> ADP + 3-Phospho-D-glyceroyl phosphate (R01512, EC 2.7.2.3). Catalysed by phosphoglycerate kinase: pgk (NCTC10194_00379).
Step 8: 3-Phospho-D-glycerate <=> 2-Phospho-D-glycerate. 2-Phospho-D-glycerate <=> 3-Phospho-D-glycerate (R01518, EC 5.4.2.12). Catalysed by 2,3-bisphosphoglycerate-independent phosphoglycerate mutase: pgm (NCTC10194_00606).
Step 9: 2-Phospho-D-glycerate <=> Phosphoenolpyruvate. 2-Phospho-D-glycerate <=> Phosphoenolpyruvate + H2O (R00658, EC 4.2.1.11). Catalysed by enolase 1/2/3: eno (NCTC10194_00019).
Step 10: Phosphoenolpyruvate => Pyruvate. ATP + Pyruvate <=> ADP + Phosphoenolpyruvate (R00200, EC 2.7.1.40). Catalysed by pyruvate kinase: pyk (NCTC10194_00125).

[Further reactions]
* beta-D-Glucose => beta-D-Glucose 6-phosphate. ATP + beta-D-Glucose <=> ADP + beta-D-Glucose 6-phosphate (R01600, EC 2.7.1.2). Catalysed by glucokinase: glcK.
* alpha-D-Glucose 6-phosphate <=> beta-D-Glucose 6-phosphate (R02739, EC 5.3.1.9). Catalysed by glucose-6-phosphate isomerase: pgi.
* alpha-D-Glucose 6-phosphate <=> beta-D-Fructose 6-phosphate (R02740, EC 5.3.1.9). Catalysed by glucose-6-phosphate isomerase: pgi.
* Acetaldehyde <=> Acetate. Acetaldehyde + NAD+ + H2O <=> Acetate + NADH + H+ (R00710, EC 1.2.1.3). Catalysed by aldehyde dehydrogenase (NAD+): calB (NCTC10194_00306).
* D-Glucose => alpha-D-Glucose 6-phosphate. Protein N(pi)-phospho-L-histidine + D-Glucose <=> Protein histidine + alpha-D-Glucose 6-phosphate (R02738, EC 2.7.1.199). Catalysed by sugar PTS system EIIA component: MCYN0757 (NCTC10194_00314), NCTC10194_00583; glucose PTS system EIICBA or EIICB component: glcB (NCTC10194_00564).
* Salicin => Salicin 6-phosphate. Protein N(pi)-phospho-L-histidine + Salicin <=> Protein histidine + Salicin 6-phosphate (R04394, EC 2.7.1.-). Catalysed by sugar PTS system EIIA component: MCYN0757, NCTC10194_00583.
* Salicin 6-phosphate => beta-D-Glucose 6-phosphate. Salicin 6-phosphate + H2O <=> Salicyl alcohol + beta-D-Glucose 6-phosphate (R05134, EC 3.2.1.86). Catalysed by 6-phospho-beta-glucosidase: bglA (NCTC10194_00398).
* Arbutin => Arbutin 6-phosphate. Protein N(pi)-phospho-L-histidine + Arbutin <=> Protein histidine + Arbutin 6-phosphate (R05132, EC 2.7.1.-). Catalysed by sugar PTS system EIIA component: MCYN0757, NCTC10194_00583.
* Arbutin 6-phosphate => beta-D-Glucose 6-phosphate. Arbutin 6-phosphate + H2O <=> Hydroquinone + beta-D-Glucose 6-phosphate (R05133, EC 3.2.1.86). Catalysed by 6-phospho-beta-glucosidase: bglA.

This pathway is Glycolysis / Gluconeogenesis - Mycoplasmopsis glycophila.
KEGG pathway mgly00010
Class: Metabolism > Carbohydrate metabolism

[Modules complete in this genome]
* Glycolysis, core module involving three-carbon compounds (M00002)
* Glycolysis (Embden-Meyerhof pathway), glucose => pyruvate (M00001)
